Exopolysaccharide biosynthesis - Thermococcus pacificus
KEGG pathway tpaf00543
Organism: Thermococcus pacificus (Prokaryotes > Archaea > Methanobacteriota > Thermococcus)
Projected from a reference pathway through KEGG orthologs, so not all of it need apply to this organism.
Class: Metabolism > Glycan biosynthesis and metabolism

[Genes]
A3L08_08310: glycosyl transferase [K11936; EC 2.4.1.-]
A3L08_02315: glycosyltransferase [K13658; EC 2.4.1.251]
